EMBL GEMs Flagellimonas eckloniae DOKDO 007: Cofactor and Prosthetic Group Biosynthesis
Organism: Flagellimonas eckloniae DOKDO 007
105 reactions and 87 genes.
The model file names no subsystems; reactions are grouped by the subsystem or pathway that their identifiers have in BiGG, VMH, KEGG or MetaCyc, so a group may be only a fragment of its pathway.

1. 4-amino-4-deoxychorismate synthase (ADCS), EC 2.6.1.85
   Chorismate + L-Glutamine => 4-amino-4-deoxychorismate + L-Glutamate  (cytosol)

2. 4-aminobenzoate synthase (ADCL), EC 4.1.3.38
   4-amino-4-deoxychorismate => 4-Aminobenzoate + H+ + Pyruvate  (cytosol)
   Genes: WP_055392397.1

3. Dihydropteroate synthase (DHPS2), EC 2.5.1.15
   4-Aminobenzoate + 6-hydroxymethyl-dihydropterin pyrophosphate => Dihydropteroate + Diphosphate  (cytosol)
   Genes: WP_055397385.1

4. Dihydrofolate synthase (DHFS), EC 6.3.2.17
   ATP + Dihydropteroate + L-Glutamate => ADP + 7,8-Dihydrofolate + H+ + Phosphate  (cytosol)
   Genes: WP_055396915.1 or WP_055397385.1

5. Dihydrofolate reductase (DHFR), EC 1.5.1.3
   7,8-Dihydrofolate + H+ + NADPH <=> NADP+ + 5,6,7,8-Tetrahydrofolate  (cytosol)
   Genes: WP_055394171.1 or WP_055394237.1

6. 1-deoxy-D-xylulose 5-phosphate synthase (DXPS), EC 2.2.1.7
   Glyceraldehyde 3-phosphate + H+ + Pyruvate => CO2 + 1-deoxy-D-xylulose 5-phosphate  (cytosol)
   Genes: WP_055397908.1

7. Pyridoxine 5'-phosphate synthase (PDX5PS)
   1-deoxy-D-xylulose 5-phosphate + NAD+ + O-Phospho-4-hydroxy-L-threonine => CO2 + H+ + 2 H2O + NADH + Pyridoxine 5'-phosphate + Phosphate  (cytosol)
   Genes: WP_055395888.1 or (WP_055394193.1 and WP_055395888.1)

8. Pyridoxine 5'-phosphate oxidase (PDX5POi), EC 1.4.3.5
   O2 + Pyridoxine 5'-phosphate => Hydrogen peroxide + Pyridoxal 5'-phosphate  (cytosol)
   Genes: WP_055393134.1 or WP_055393189.1

9. D-alanine transaminase (ALATA_D2)
   D-Alanine + Pyridoxal 5'-phosphate => Pyridoxamine 5'-phosphate + Pyruvate  (cytosol)
   Genes: WP_055392447.1

10. Hypothetical enyme (HYPOE), EC 3.1.3.74
   H2O + Pyridoxamine 5'-phosphate => Phosphate + Pyridoxamine  (cytosol)

11. Pyridoxamine 5'-phosphate oxidase (PYAM5PO), EC 1.4.3.5
   H2O + O2 + Pyridoxamine 5'-phosphate => Hydrogen peroxide + Ammonium + Pyridoxal 5'-phosphate  (cytosol)
   Genes: WP_055393134.1 or WP_055393189.1

12. Alanine transaminase (ALATA_L2)
   L-Alanine + Pyridoxal 5'-phosphate => Pyridoxamine 5'-phosphate + Pyruvate  (cytosol)
   Genes: WP_055392447.1

13. Pyridoxal 5-phosphate phosphatase (PYDXPP), EC 3.1.3.74
   H2O + Pyridoxal 5'-phosphate => Phosphate + Pyridoxal  (cytosol)
   Genes: WP_055393574.1

14. Pyridoxal kinase (PYDXK), EC 2.7.1.35
   ATP + Pyridoxal => ADP + H+ + Pyridoxal 5'-phosphate  (cytosol)

15. Pyridoxine 5-phosphate phosphatase (PDXPP), EC 3.1.3.74
   H2O + Pyridoxine 5'-phosphate => Phosphate + Pyridoxine  (cytosol)
   Genes: WP_055393574.1

16. Gamma-glutamylcysteine synthetase (GLUCYS), EC 6.3.2.2
   ATP + L-Cysteine + L-Glutamate => ADP + Gamma-L-Glutamyl-L-cysteine + H+ + Phosphate  (cytosol)

17. Glutathione synthetase (GTHS), EC 6.3.2.3
   ATP + Gamma-L-Glutamyl-L-cysteine + Glycine => ADP + Reduced glutathione + H+ + Phosphate  (cytosol)
   Genes: WP_082433308.1

18. Glutathione oxidoreductase (GTHOr), EC 1.8.1.7
   Oxidized glutathione + H+ + NADPH <=> 2 Reduced glutathione + NADP+  (cytosol)

19. Glutamyl-tRNA synthetase (GLUTRS), EC 6.1.1.24
   ATP + L-Glutamate + TRNA (Glu) => AMP + L-Glutamyl-tRNA(Glu) + Diphosphate  (cytosol)
   Genes: WP_055395756.1

20. Glutamyl-tRNA reductase (GLUTRR), EC 1.2.1.70
   L-Glutamyl-tRNA(Glu) + H+ + NADPH => L-Glutamate 1-semialdehyde + NADP+ + TRNA (Glu)  (cytosol)
   Genes: WP_055395474.1

21. Glutamate-1-semialdehyde aminotransferase (G1SAT), EC 5.4.3.8
   L-Glutamate 1-semialdehyde <=> 5-Amino-4-oxopentanoate  (cytosol)
   Genes: WP_055396831.1

22. Porphobilinogen synthase (PPBNGS), EC 4.2.1.24
   2 5-Amino-4-oxopentanoate => H+ + 2 H2O + Porphobilinogen  (cytosol)
   Genes: WP_055395490.1

23. Hydroxymethylbilane synthase (HMBS), EC 4.3.1.8
   H2O + 4 Porphobilinogen => Hydroxymethylbilane + 4 Ammonium  (cytosol)
   Genes: WP_055395476.1

24. Uroporphyrinogen-III synthase (UPP3S), EC 4.2.1.75
   Hydroxymethylbilane => H2O + Uroporphyrinogen III  (cytosol)
   Genes: WP_055397780.1

25. Uroporphyrinogen methyltransferase (UPP3MT), EC 2.1.1.107
   2 S-Adenosyl-L-methionine + Uroporphyrinogen III => 2 S-Adenosyl-L-homocysteine + Dihydrosirohydrochlorin + H+  (cytosol)
   Genes: WP_055397780.1

26. Sirohydrochlorin dehydrogenase (NAD) (SHCHD2), EC 1.3.1.76
   Dihydrosirohydrochlorin + NAD+ => H+ + NADH + Sirohydrochlorin  (cytosol)
   Genes: WP_055397780.1

27. Sirohydrochlorin ferrochelatase (SHCHF), EC 4.99.1.4
   Fe2+ + Sirohydrochlorin => 3 H+ + Siroheme  (cytosol)
   Genes: WP_055397780.1

28. Uroporphyrinogen decarboxylase (uroporphyrinogen III) (UPPDC1), EC 4.1.1.37
   4 H+ + Uroporphyrinogen III => 4 CO2 + Coproporphyrinogen III  (cytosol)
   Genes: WP_055395480.1

29. Coproporphyrinogen oxidase (O2 required) (CPPPGO), EC 1.3.3.3
   Coproporphyrinogen III + 2 H+ + O2 => 2 CO2 + 2 H2O + Protoporphyrinogen IX  (cytosol)
   Genes: WP_055394696.1 or WP_055395486.1

30. Protoporphyrinogen oxidase (aerobic) (PPPGO), EC 1.3.3.4
   1.5 O2 + Protoporphyrinogen IX => 3 H2O + Protoporphyrin  (cytosol)
   Genes: WP_055392408.1 or WP_055395444.1

31. Ferrochelatase (FCLT), EC 4.99.1.1
   Fe2+ + Protoporphyrin => 2 H+ + Protoheme  (cytosol)
   Genes: WP_055395465.1

32. Heme O synthase (HEMEOS), EC 2.5.1.-
   Farnesyl diphosphate + H2O + Protoheme => Heme O + Diphosphate  (cytosol)
   Genes: WP_055394384.1

33. Oxygen Independent coproporphyrinogen-III oxidase (CPPPGO2), EC 1.3.99.22
   2 S-Adenosyl-L-methionine + Coproporphyrinogen III => 2 CO2 + 2 5'-Deoxyadenosine + 2 L-Methionine + Protoporphyrinogen IX  (cytosol)
   Genes: WP_055394548.1

34. 5'-deoxyadenosine nuclosidase (5DOAN)
   5'-Deoxyadenosine + H2O => 5'-deoxyribose + Adenine  (cytosol)

35. O-Phospho-4-hydroxy-L-threonine:2-oxoglutarate aminotransferase (OHPBAT), EC 2.6.1.52
   L-Glutamate + 2-Oxo-3-hydroxy-4-phosphobutanoate <=> 2-Oxoglutarate + O-Phospho-4-hydroxy-L-threonine  (cytosol)

36. 2-oxoglutarate decarboxylase (OXGDC2), EC 4.1.1.71
   2-Oxoglutarate + H+ + Thiamine diphosphate => CO2 + Succinate semialdehyde-thiamin diphosphate anion  (cytosol)

37. 2-succinyl-6-hydroxy-2,4-cyclohexadiene 1-carboxylate synthase (SHCHCS2)
   Isochorismate + Succinate semialdehyde-thiamin diphosphate anion => 2-Succinyl-6-hydroxy-2,4-cyclohexadiene-1-carboxylate + Pyruvate + Thiamine diphosphate  (cytosol)
   Genes: WP_055392876.1

38. O-succinylbenzoate-CoA synthase (SUCBZS), EC 4.2.1.113
   2-Succinyl-6-hydroxy-2,4-cyclohexadiene-1-carboxylate => H2O + O-Succinylbenzoate  (cytosol)

39. O-succinylbenzoate-CoA ligase (SUCBZL), EC 6.2.1.26
   ATP + CoA + O-Succinylbenzoate => AMP + Diphosphate + O-Succinylbenzoyl-CoA  (cytosol)
   Genes: WP_055392859.1

40. Naphthoate synthase (NPHS), EC 4.1.3.36
   O-Succinylbenzoyl-CoA => CoA + 1,4-Dihydroxy-2-naphthoate  (cytosol)
   Genes: WP_055392684.1

41. 1,4-dihydroxy-2-naphthoate octaprenyltransferase (DHNAOT)
   1,4-Dihydroxy-2-naphthoate + All-trans-Octaprenyl diphosphate => 2-Demethylmenaquinone 8 + CO2 + H+ + Diphosphate  (cytosol)
   Genes: WP_055392869.1

42. S-adenosylmethione:2-demethylmenaquinone methyltransferase (AMMQT8_2)
   2-Demethylmenaquinone 8 + S-Adenosyl-L-methionine => S-Adenosyl-L-homocysteine + H+ + Menaquinone 8  (cytosol)
   Genes: WP_055393815.1

43. 1,4-dihydroxy-2-naphthoate octaprenyltransferase (DHNAOT4), EC 2.5.1.74
   1,4-Dihydroxy-2-naphthoate + H+ + All-trans-Octaprenyl diphosphate => 2-Demethylmenaquinol 8 + CO2 + Diphosphate  (cytosol)
   Genes: WP_055392869.1

44. 4-Hydroxy-L-threonine synthase (4HTHRS), EC 4.2.3.1
   H2O + O-Phospho-4-hydroxy-L-threonine => 4-Hydroxy-L-threonine + Phosphate  (cytosol)
   Genes: WP_055393138.1

45. 4-Hydroxy-L-threonine kinase (4HTHRK), EC 2.7.1
   4-Hydroxy-L-threonine + ATP => ADP + H+ + O-Phospho-4-hydroxy-L-threonine  (cytosol)

46. Aspartate 1-decarboxylase (ASP1DC), EC 4.1.1.15
   L-Aspartate + H+ => Beta-Alanine + CO2  (cytosol)
   Genes: WP_055396275.1

47. Pantothenate synthase (PANTS), EC 6.3.2.1
   Beta-Alanine + ATP + (R)-Pantoate => AMP + H+ + (R)-Pantothenate + Diphosphate  (cytosol)
   Genes: WP_055396277.1

48. Pantothenate kinase (PNTK), EC 2.7.1.33
   ATP + (R)-Pantothenate => D-4'-Phosphopantothenate + ADP + H+  (cytosol)
   Genes: WP_055392109.1 or WP_055396666.1

49. Biotin synthase (ala-L producing) (BTS2)
   L-Cysteine + Dethiobiotin => L-Alanine + Biotin + 2 H+  (cytosol)
   Genes: WP_055396324.1

50. Biotin synthase (BTS3r), EC 2.8.1.6
   Dethiobiotin + 2 Sulfur <=> Biotin + Hydrogen sulfide  (cytosol)

51. Biotin synthase (BTS4), EC 2.8.1.6
   S-Adenosyl-L-methionine + Dethiobiotin + Sulfur => Biotin + 5'-Deoxyadenosine + H+ + L-Methionine  (cytosol)
   Genes: WP_055396324.1

52. 3,4-Dihydroxy-2-butanone-4-phosphate synthase (DB4PS), EC 4.1.99.12
   D-Ribulose 5-phosphate => 3,4-dihydroxy-2-butanone 4-phosphate + Formate + H+  (cytosol)
   Genes: WP_055392499.1

53. Riboflavin synthase (RBFSa), EC 2.5.1.78
   4-(1-D-Ribitylamino)-5-aminouracil + 3,4-dihydroxy-2-butanone 4-phosphate => 6,7-Dimethyl-8-(1-D-ribityl)lumazine + 2 H2O + Phosphate  (cytosol)
   Genes: WP_055392093.1 or WP_055395890.1 or (WP_055392093.1 and WP_055395890.1)

54. Riboflavin synthase (RBFSb), EC 2.5.1.9
   2 6,7-Dimethyl-8-(1-D-ribityl)lumazine => 4-(1-D-Ribitylamino)-5-aminouracil + Riboflavin  (cytosol)
   Genes: WP_055392093.1 or (WP_055392093.1 and WP_055395890.1)

55. Flavin reductase (FLVR), EC 1.5.1.41
   H+ + NADPH + Riboflavin => NADP+ + Reduced riboflavin  (cytosol)
   Genes: WP_055393670.1

56. Flavin reductase (NAD) (FLVRx), EC 1.5.1.41
   H+ + NADH + Riboflavin => NAD+ + Reduced riboflavin  (cytosol)
   Genes: WP_055393670.1

57. Riboflavin kinase (RBFK), EC 2.7.1.26
   ATP + Riboflavin => ADP + FMN + H+  (cytosol)
   Genes: WP_055395010.1

58. FMN adenylyltransferase (FMNAT), EC 2.7.7.2
   ATP + FMN + H+ => FAD + Diphosphate  (cytosol)
   Genes: WP_055395010.1

59. Erythrose 4-phosphate dehydrogenase (E4PD), EC 1.2.1.72
   D-Erythrose 4-phosphate + H2O + NAD+ <=> 4-Phospho-D-erythronate + 2 H+ + NADH  (cytosol)
   Genes: WP_055393048.1 or WP_055393757.1

60. Erythronate 4-phosphate (4per) dehydrogenase (PERD), EC 1.1.1.290
   4-Phospho-D-erythronate + NAD+ <=> H+ + NADH + 2-Oxo-3-hydroxy-4-phosphobutanoate  (cytosol)
   Genes: WP_055395028.1

61. GDP diphosphokinase (GDPDPK), EC 2.7.6.5
   ATP + GDP => AMP + H+ + Guanosine 3',5'-bis(diphosphate)  (cytosol)
   Genes: WP_055392077.1

62. Guanosine-3',5'-bis(diphosphate) 3'-diphosphatase (PPGPPDP), EC 3.1.7.2
   H2O + Guanosine 3',5'-bis(diphosphate) => GDP + Diphosphate  (cytosol)
   Genes: WP_055392026.1

63. Glutathione hydralase (periplasmic) (GTHRDHpp), EC 3.4.19, 3.4.19.13
   Reduced glutathione + H2O => Cys-Gly + L-Glutamate  (periplasm)
   Genes: WP_055392575.1

64. GTP cyclohydrolase I (GTPCI), EC 3.5.4.16
   GTP + H2O => 2-Amino-4-hydroxy-6-(erythro-1,2,3-trihydroxypropyl)dihydropteridine triphosphate + Formate + H+  (cytosol)
   Genes: WP_055392763.1 or WP_055397344.1

65. Dihydroneopterin triphosphate pyrophosphatase (DNTPPA), EC 3.6.1.67
   2-Amino-4-hydroxy-6-(erythro-1,2,3-trihydroxypropyl)dihydropteridine triphosphate + H2O => Dihydroneopterin monophosphate + H+ + Diphosphate  (cytosol)
   Genes: WP_055392052.1 or WP_055394569.1 or WP_055396731.1 or WP_055397762.1

66. Dihydroneopterin monophosphate dephosphorylase (DNMPPA), EC 3.6.1.-
   Dihydroneopterin monophosphate + H2O => Dihydroneopterin + Phosphate  (cytosol)
   Genes: WP_055392052.1 or WP_055394569.1 or WP_055396731.1

67. Dihydroneopterin aldolase reversible (DHNPA2r), EC 4.1.2.25
   Dihydroneopterin <=> 6-hydroxymethyl dihydropterin + Glycolaldehyde  (cytosol)
   Genes: WP_055392453.1 or WP_055395772.1

68. 6-hydroxymethyl-dihydropterin pyrophosphokinase (HPPK2), EC 2.7.6.3
   6-hydroxymethyl dihydropterin + ATP => 6-hydroxymethyl-dihydropterin pyrophosphate + AMP + H+  (cytosol)

69. GTP cyclohydrolase II (25drapp) (GTPCII2), EC 3.5.4.25
   GTP + 3 H2O => 2,5-Diamino-6-(ribosylamino)-4-(3H)-pyrimidinone 5'-phosphate + Formate + 2 H+ + Diphosphate  (cytosol)
   Genes: WP_055392499.1

70. Diaminohydroxyphosphoribosylaminopryrimidine deaminase (25drapp) (DHPPDA2), EC 3.5.4.26
   2,5-Diamino-6-(ribosylamino)-4-(3H)-pyrimidinone 5'-phosphate + H+ + H2O => 5-Amino-6-(5'-phosphoribosylamino)uracil + Ammonium  (cytosol)
   Genes: WP_055392406.1

71. 5-amino-6-(5-phosphoribosylamino)uracil reductase (APRAUR), EC 1.1.1.193
   5-Amino-6-(5'-phosphoribosylamino)uracil + H+ + NADPH => 5-Amino-6-(5'-phosphoribitylamino)uracil + NADP+  (cytosol)
   Genes: WP_055392406.1 or (WP_055392093.1 and WP_055395890.1)

72. Pyrimidine phosphatase (PMDPHT), EC 3.1.3.-
   5-Amino-6-(5'-phosphoribitylamino)uracil + H2O => 4-(1-D-Ribitylamino)-5-aminouracil + Phosphate  (cytosol)
   Genes: WP_055392093.1 and WP_055395890.1

73. GTP diphosphokinase (GTPDPK), EC 2.7.6.5
   ATP + GTP => AMP + Guanosine 3'-diphosphate 5'-triphosphate + H+  (cytosol)
   Genes: WP_055392077.1

74. Guanosine 3'-diphosphate 5'-triphosphate 3'-diphosphatase (GDPTPDP), EC 3.1.7.2
   Guanosine 3'-diphosphate 5'-triphosphate + H2O => GTP + Diphosphate  (cytosol)
   Genes: WP_055392026.1

75. Isochorismate synthase (ICHORS), EC 5.4.4.2
   Chorismate <=> Isochorismate  (cytosol)
   Genes: WP_082433548.1

76. Isopentenyl-diphosphate D-isomerase (IPDDI), EC 5.3.3.2
   Isopentenyl diphosphate <=> Dimethylallyl diphosphate  (cytosol)
   Genes: WP_055392379.1 or WP_055393593.1

77. Dimethylallyltranstransferase (DMATT), EC 2.5.1.1
   Dimethylallyl diphosphate + Isopentenyl diphosphate => Geranyl diphosphate + Diphosphate  (cytosol)
   Genes: WP_055394061.1 or WP_055397906.1

78. Geranyltranstransferase (GRTT), EC 2.5.1.10
   Geranyl diphosphate + Isopentenyl diphosphate => Farnesyl diphosphate + Diphosphate  (cytosol)
   Genes: WP_055394061.1 or WP_055397906.1

79. Octaprenyl pyrophosphate synthase (OCTDPS), EC 2.5.1.90
   Farnesyl diphosphate + 5 Isopentenyl diphosphate => All-trans-Octaprenyl diphosphate + 5 Diphosphate  (cytosol)
   Genes: WP_055394061.1

80. Undecaprenyl diphosphate synthase (UDCPDPS), EC 2.5.1, 2.5.1.31, 2.5.1.
   Farnesyl diphosphate + 8 Isopentenyl diphosphate => 8 Diphosphate + Undecaprenyl diphosphate  (cytosol)
   Genes: WP_055394185.1

81. Lipoyl(octanoyl) transferase (LIPOCT)
   H+ + Octanoyl-ACP (n-C8:0ACP) => Acyl carrier protein + Octanoate (protein bound)  (cytosol)
   Genes: WP_055396889.1

82. Lipoate synthase (LIPOS)
   [4Fe-4S] iron-sulfur cluster + 2 S-Adenosyl-L-methionine + H+ + NAD+ + Octanoate (protein bound) => [2Fe-2S] iron-sulfur cluster + 2 5'-Deoxyadenosine + 2 Fe2+ + Lipoate (protein bound) + 2 L-Methionine + NADH  (cytosol)
   Genes: WP_055393755.1

83. Biotin synthase (BTS5)
   [2Fe-2S] iron-sulfur cluster + S-Adenosyl-L-methionine + Dethiobiotin => [2Fe-1S] desulfurated iron-sulfur cluster + Biotin + 5'-Deoxyadenosine + H+ + L-Methionine  (cytosol)
   Genes: WP_055396324.1

84. ISC [2Fe-2S] regeneration (I2FE2SR)
   [2Fe-1S] desulfurated iron-sulfur cluster + IscS with bound sulfur + IscU scaffold protein => 4 H+ + IscS sulfur acceptor protein + IscU with bound [2Fe-2S] cluster  (cytosol)

85. ISC Cysteine desulfuration (ICYSDS)
   L-Cysteine + IscS sulfur acceptor protein => L-Alanine + IscS with bound sulfur  (cytosol)
   Genes: WP_055392059.1

86. ISC [2Fe-2S] Transfer (I2FE2ST)
   4 H+ + IscU with bound [2Fe-2S] cluster => [2Fe-2S] iron-sulfur cluster + IscU scaffold protein  (cytosol)

87. SUF [2Fe-2S] regeneration (S2FE2SR)
   [2Fe-1S] desulfurated iron-sulfur cluster + ATP + H2O + SufBCD scaffold complex + SufSE with bound sulfur => ADP + 5 H+ + Phosphate + SufBCD with bound [2Fe-2S] cluster + SufSE sulfur acceptor complex  (cytosol)
   Genes: WP_055395515.1 and WP_055395517.1 and WP_055395519.1 and WP_055395521.1 and WP_055395523.1

88. SUF [2Fe-2S] Synthesis II (S2FE2SS2)
   ATP + FADH2 + 2 Fe2+ + H2O + SufBCD with bound [2Fe-2S] cluster + 2 SufSE with bound sulfur => ADP + FAD + 7 H+ + Phosphate + SufBCD with two bound [2Fe-2S] clusters + 2 SufSE sulfur acceptor complex  (cytosol)

89. SUF [4Fe-4S] Reduction (S4FE4SR)
   FADH2 + 2 H+ + SufBCD with two bound [2Fe-2S] clusters => FAD + SufBCD with bound [4Fe-4S] cluster  (cytosol)
   Genes: WP_055395519.1 and WP_055395521.1 and WP_055395523.1

90. SUF [4Fe-4S] Transfer (S4FE4ST)
   4 H+ + SufBCD with bound [4Fe-4S] cluster => [4Fe-4S] iron-sulfur cluster + SufBCD scaffold complex  (cytosol)

91. SUF Cysteine desulfuration (SCYSDS)
   L-Cysteine + SufSE sulfur acceptor complex => L-Alanine + SufSE with bound sulfur  (cytosol)
   Genes: (WP_055391978.1 and WP_055395515.1) or (WP_055395515.1 and WP_055395517.1)

92. 3-methyl-2-oxobutanoate hydroxymethyltransferase (MOHMT), EC 2.1.2.11
   3-Methyl-2-oxobutanoate + H2O + 5,10-Methylenetetrahydrofolate => 2-Dehydropantoate + 5,6,7,8-Tetrahydrofolate  (cytosol)
   Genes: WP_055392462.1

93. 2-dehydropantoate 2-reductase (DPR), EC 1.1.1.169
   2-Dehydropantoate + H+ + NADPH => NADP+ + (R)-Pantoate  (cytosol)
   Genes: WP_055392540.1

94. NAD diphosphatase (NADDP), EC 3.6.1.9
   H2O + NAD+ => AMP + 2 H+ + NMN  (cytosol)
   Genes: WP_055392409.1

95. Nicotinamide-nucleotide adenylyltransferase (NMNAT), EC 2.7.7.18
   ATP + H+ + NMN => NAD+ + Diphosphate  (cytosol)
   Genes: WP_055395358.1 or WP_055396375.1

96. NAD kinase (NADK), EC 2.7.1.23
   ATP + NAD+ => ADP + H+ + NADP+  (cytosol)
   Genes: WP_055394189.1

97. NAD synthase (nh3) (NADS1), EC 6.3.1.5
   ATP + Deamino-NAD+ + Ammonium => AMP + H+ + NAD+ + Diphosphate  (cytosol)
   Genes: WP_055394046.1

98. Nmn hydrolysis (NMNR), EC 3.1.3.5
   H2O + NMN => Phosphate + N Ribosylnicotinamide C11H15N2O5  (extracellular space)
   Genes: WP_055396926.1

99. Nicotinamidase (NNAM), EC 3.5.1.19
   H2O + Nicotinamide => Nicotinate + Ammonium  (cytosol)
   Genes: WP_055396254.1

100. Phosphopantothenoylcysteine decarboxylase (PPCDC), EC 4.1.1.36
   N-((R)-4-Phosphopantothenoyl)-L-cysteine + H+ => CO2 + Pantetheine 4'-phosphate  (cytosol)
   Genes: WP_055392420.1

101. Pantetheine-phosphate adenylyltransferase (PTPATi), EC 2.7.7.3
   ATP + H+ + Pantetheine 4'-phosphate => Dephospho-CoA + Diphosphate  (cytosol)
   Genes: WP_055393711.1

102. Dephospho-CoA kinase (DPCOAK), EC 2.7.1.24
   ATP + Dephospho-CoA => ADP + CoA + H+  (cytosol)
   Genes: WP_055392426.1

103. Ribosylnicotinamide kinase (RNMK), EC 2.7.1.22
   ATP + N Ribosylnicotinamide C11H15N2O5 => ADP + H+ + NMN  (cytosol)
   Genes: WP_082433510.1

104. Thiamine kinase (TMK), EC 2.7.1.89
   ATP + Thiamin => ADP + H+ + Thiamin monophosphate  (cytosol)

105. Thiamine-phosphate kinase (TMPK), EC 2.7.4.16
   ATP + Thiamin monophosphate => ADP + Thiamine diphosphate  (cytosol)
   Genes: WP_055395530.1